# Cytoskeleton organisation > microtubular network > microtubule Tubulin heterodimer formation > gamma-Tubulin Ring Complex (gamma-TuRC) > component GCP4

Organism: Manihot esculenta
Source: MapMan bin assignment (MapMan store resource 540)

Genes assigned to this bin (1):
- LOC110615947 (gamma-tubulin complex component 4 homolog)

Identifier: 20.1.2.1.4
Parent bin: Cytoskeleton organisation > microtubular network > microtubule Tubulin heterodimer formation > gamma-Tubulin Ring Complex (gamma-TuRC)
